Organism: Shewanella oneidensis MR-1
Source: SONE211586Cyc 22.5 (computationally predicted pathway/genome database)

Steps:
1. S0 + H2 => hydrogen sulfide (EC 1.12.98.4)
   enzyme: sulfur reductase FeS subunit PhsB, encoded by phsB (SO_4061); located in cytosol
   enzyme: sulfur reductase molybdoperterin-binding subunit PhsA, encoded by phsA (SO_4062)

Genes (2): phsB, phsA

This is the pathway sulfur reduction I

Identifier: PWY-5332
Synonyms: sulfur respiration; sulphur respiration
Pathway class: Sulfur Reduction
Evidence: computational
